D-glucarate degradation in Clostridium magnum DSM 2767

Class: Carbohydrate acid metabolism. Proteins placed by automatic annotation (unreviewed entries).

Sub-pathway: 2,5-dioxopentanoate from D-glucarate
Step 1 of 2: glucarate dehydratase (EC 4.2.1.40). Genes: gudD (CLMAG_06750, A0A161Y5T3)
  D-glucarate = 5-dehydro-4-deoxy-D-glucarate + H2O [RHEA:14573]
